Aeromonas_bestiarum_S27_bc27_testmultiplegenomes (TheMEMOLab/SalmonMicrobialGenomeAtlas_SMGA): Glyoxylate and dicarboxylate metabolism
Organism: Aeromonas bestiarum
8 reactions and 12 genes.
The model file names no subsystems; reactions are grouped by the subsystem or pathway that their identifiers have in BiGG, VMH, KEGG or MetaCyc, so a group may be only a fragment of its pathway.

1. hydrogen peroxide hydrogen peroxide oxidoreductase, EC 1.11.1.21, 1.11.1.6
   2 H2O + O2 => 2 Hydrogen peroxide  (cytosol)
   Genes: Aeromonas_bestiarum_S27_bc27__testmultiplegenomes.RAST.CDS.3429

2. 4 hydroxy 2 oxoglutarate glyoxylate lyase pyruvate forming, EC 4.1.3.16, 4.1.3.42
   4 Hydroxy 2 oxoglutarate <=> Pyruvate + Glyoxylate  (cytosol)
   Genes: (Aeromonas_bestiarum_S27_bc27__testmultiplegenomes.RAST.CDS.1710 or Aeromonas_bestiarum_S27_bc27__testmultiplegenomes.RAST.CDS.2887) and (Aeromonas_bestiarum_S27_bc27__testmultiplegenomes.RAST.CDS.2887 or Aeromonas_bestiarum_S27_bc27__testmultiplegenomes.RAST.CDS.1710)

3. isocitrate glyoxylate lyase succinate forming, EC 4.1.3.1
   Isocitrate => Succinate + Glyoxylate  (cytosol)
   Genes: Aeromonas_bestiarum_S27_bc27__testmultiplegenomes.RAST.CDS.1416

4. 10 Formyltetrahydrofolate amidohydrolase, EC 3.5.1.10
   H2O + 10-Formyltetrahydrofolate => H+ + Formate + 5,6,7,8-Tetrahydrofolate  (cytosol)
   Genes: Aeromonas_bestiarum_S27_bc27__testmultiplegenomes.RAST.CDS.4403

5. Formate NAD plus oxidoreductase, EC 1.17.1.9, 1.2.1.2
   NAD+ + Formate => CO2 + NADH  (cytosol)
   Genes: Aeromonas_bestiarum_S27_bc27__testmultiplegenomes.RAST.CDS.4442 or Aeromonas_bestiarum_S27_bc27__testmultiplegenomes.RAST.CDS.1737

6. 2 Phosphoglycolate phosphohydrolase, EC 3.1.3.18
   H2O + 2-Phosphoglycolate => Phosphate + Glycolate  (cytosol)
   Genes: Aeromonas_bestiarum_S27_bc27__testmultiplegenomes.RAST.CDS.4268 or Aeromonas_bestiarum_S27_bc27__testmultiplegenomes.RAST.CDS.812 or Aeromonas_bestiarum_S27_bc27__testmultiplegenomes.RAST.CDS.812 or Aeromonas_bestiarum_S27_bc27__testmultiplegenomes.RAST.CDS.712

7. 3 Hydroxybutanoyl CoA NADP plus oxidoreductase, EC 1.1.1.36
   NADP+ + 3hbcoa_R <=> H+ + NADPH + Acetoacetyl-CoA  (cytosol)
   Genes: Aeromonas_bestiarum_S27_bc27__testmultiplegenomes.RAST.CDS.1097

8. 3R 3 Hydroxybutanoyl CoA hydro lyase, EC 4.2.1.55
   3hbcoa_R <=> H2O + Crotonoyl-CoA  (cytosol)
   Genes: Aeromonas_bestiarum_S27_bc27__testmultiplegenomes.RAST.CDS.1057

Genes: Aeromonas_bestiarum_S27_bc27__testmultiplegenomes.RAST.CDS.3429, Aeromonas_bestiarum_S27_bc27__testmultiplegenomes.RAST.CDS.1710, Aeromonas_bestiarum_S27_bc27__testmultiplegenomes.RAST.CDS.2887, Aeromonas_bestiarum_S27_bc27__testmultiplegenomes.RAST.CDS.1416, Aeromonas_bestiarum_S27_bc27__testmultiplegenomes.RAST.CDS.4442, Aeromonas_bestiarum_S27_bc27__testmultiplegenomes.RAST.CDS.1737, Aeromonas_bestiarum_S27_bc27__testmultiplegenomes.RAST.CDS.4403, Aeromonas_bestiarum_S27_bc27__testmultiplegenomes.RAST.CDS.4268, Aeromonas_bestiarum_S27_bc27__testmultiplegenomes.RAST.CDS.812, Aeromonas_bestiarum_S27_bc27__testmultiplegenomes.RAST.CDS.712, Aeromonas_bestiarum_S27_bc27__testmultiplegenomes.RAST.CDS.1097, Aeromonas_bestiarum_S27_bc27__testmultiplegenomes.RAST.CDS.1057